Prostaglandin biosynthesis in Molossus molossus

Class: Lipid metabolism. Proteins placed by automatic annotation (unreviewed entries).

Member: prostaglandin-E synthase (EC 5.3.99.3). Genes: HJG59_015020 (A0A7J8G0I0)
  prostaglandin H2 = prostaglandin E2 [RHEA:12893]
Member: prostaglandin-E synthase (EC 5.3.99.3). Genes: HJG59_015019 (A0A7J8EFQ0)
  prostaglandin H2 = prostaglandin E2 [RHEA:12893]
  prostaglandin H2 = (12S)-hydroxy-(5Z,8E,10E)-heptadecatrienoate + malonaldehyde [RHEA:48644]
Member: prostaglandin-endoperoxide synthase (EC 1.14.99.1). Genes: HJG59_015030 (A0A7J8EFF4)
  (5Z,8Z,11Z,14Z)-eicosatetraenoate + AH2 + 2 O2 = prostaglandin H2 + A + H2O [RHEA:23728]
  (9Z,12Z)-octadecadienoate + AH2 + O2 = (9S)-hydroxy-(10E,12Z)-octadecadienoate + A + H2O [RHEA:75459]
  (9Z,12Z)-octadecadienoate + AH2 + O2 = (13S)-hydroxy-(9Z,11E)-octadecadienoate + A + H2O [RHEA:75451]
  (9Z,12Z)-octadecadienoate + AH2 + O2 = (13R)-hydroxy-(9Z,11E)-octadecadienoate + A + H2O [RHEA:75455]
  (9Z,12Z)-octadecadienoate + AH2 + O2 = (9R)-hydroxy-(10E,12Z)-octadecadienoate + A + H2O [RHEA:75447]
  prostaglandin G2 + AH2 = prostaglandin H2 + A + H2O [RHEA:42600]
  (5Z,8Z,11Z,14Z)-eicosatetraenoate + 2 O2 = prostaglandin G2 [RHEA:42596]
Member: prostaglandin-endoperoxide synthase (EC 1.14.99.1). Genes: HJG59_015030 (A0A7J8EFW1)
  (9Z,12Z)-octadecadienoate + AH2 + O2 = (13S)-hydroxy-(9Z,11E)-octadecadienoate + A + H2O [RHEA:75451]
  (9Z,12Z)-octadecadienoate + AH2 + O2 = (13R)-hydroxy-(9Z,11E)-octadecadienoate + A + H2O [RHEA:75455]
  (5Z,8Z,11Z,14Z)-eicosatetraenoate + AH2 + 2 O2 = prostaglandin H2 + A + H2O [RHEA:23728]
  (9Z,12Z)-octadecadienoate + AH2 + O2 = (9R)-hydroxy-(10E,12Z)-octadecadienoate + A + H2O [RHEA:75447]
  (9Z,12Z)-octadecadienoate + AH2 + O2 = (9S)-hydroxy-(10E,12Z)-octadecadienoate + A + H2O [RHEA:75459]
  prostaglandin G2 + AH2 = prostaglandin H2 + A + H2O [RHEA:42600]
  (5Z,8Z,11Z,14Z)-eicosatetraenoate + 2 O2 = prostaglandin G2 [RHEA:42596]
Member: prostaglandin-endoperoxide synthase (EC 1.14.99.1). Genes: HJG59_015030 (A0A7J8EG17)
  (9Z,12Z)-octadecadienoate + AH2 + O2 = (9S)-hydroxy-(10E,12Z)-octadecadienoate + A + H2O [RHEA:75459]
  (9Z,12Z)-octadecadienoate + AH2 + O2 = (9R)-hydroxy-(10E,12Z)-octadecadienoate + A + H2O [RHEA:75447]
  (5Z,8Z,11Z,14Z)-eicosatetraenoate + AH2 + 2 O2 = prostaglandin H2 + A + H2O [RHEA:23728]
  (9Z,12Z)-octadecadienoate + AH2 + O2 = (13S)-hydroxy-(9Z,11E)-octadecadienoate + A + H2O [RHEA:75451]
  (9Z,12Z)-octadecadienoate + AH2 + O2 = (13R)-hydroxy-(9Z,11E)-octadecadienoate + A + H2O [RHEA:75455]
  (5Z,8Z,11Z,14Z)-eicosatetraenoate + 2 O2 = prostaglandin G2 [RHEA:42596]
  prostaglandin G2 + AH2 = prostaglandin H2 + A + H2O [RHEA:42600]
Member: prostaglandin-endoperoxide synthase (EC 1.14.99.1). Genes: HJG59_015031 (A0A7J8CT41)
  (9Z,12Z)-octadecadienoate + AH2 + O2 = (9S)-hydroxy-(10E,12Z)-octadecadienoate + A + H2O [RHEA:75459]
  (9Z,12Z)-octadecadienoate + AH2 + O2 = (9R)-hydroxy-(10E,12Z)-octadecadienoate + A + H2O [RHEA:75447]
  (9Z,12Z)-octadecadienoate + AH2 + O2 = (13S)-hydroxy-(9Z,11E)-octadecadienoate + A + H2O [RHEA:75451]
  (9Z,12Z)-octadecadienoate + AH2 + O2 = (13R)-hydroxy-(9Z,11E)-octadecadienoate + A + H2O [RHEA:75455]
  (5Z,8Z,11Z,14Z)-eicosatetraenoate + AH2 + 2 O2 = prostaglandin H2 + A + H2O [RHEA:23728]
  (5Z,8Z,11Z,14Z)-eicosatetraenoate + 2 O2 = prostaglandin G2 [RHEA:42596]
  prostaglandin G2 + AH2 = prostaglandin H2 + A + H2O [RHEA:42600]
  2-(5Z,8Z,11Z,14Z-eicosatetraenoyl)-glycerol + 2 O2 = 2-glyceryl-prostaglandin G2 [RHEA:45288]
  (5Z,8Z,11Z,14Z,17Z)-eicosapentaenoate + AH2 + O2 = (11R)-hydroxy-(5Z,8Z,12E,14Z,17Z)-eicosapentaenoate + A + H2O [RHEA:50848]
  2-(5Z,8Z,11Z,14Z)-eicosatetraenoyl-sn-glycero-3-phosphoethanolamine + 2 O2 = 2-(prostaglandin G2)-sn-glycero-3-phosphoethanolamine [RHEA:54204]
  2-(5Z,8Z,11Z,14Z)-eicosatetraenoyl-sn-glycero-3-phosphocholine + AH2 + O2 = 2-[(15R)-hydroxy-(5Z,8Z,11Z,13E)-eicosatetraenoyl]-sn-glycero-3-phosphocholine + A + H2O [RHEA:53680]
  2-glyceryl-prostaglandin G2 + AH2 = 2-glyceryl-prostaglandin H2 + A + H2O [RHEA:45292]
  (5Z,8Z,11Z,14Z,17Z)-eicosapentaenoate + AH2 + O2 = (18S)-hydroxy-(5Z,8Z,11Z,14Z,16E)-eicosapentaenoate + A + H2O [RHEA:50200]
  (5S)-hydroxy-(6E,8Z,11Z,14Z)-eicosatetraenoate + AH2 + O2 = (5S,15S)-dihydroxy-(6E,8Z,11Z,13E)-eicosatetraenoate + A + H2O [RHEA:48808]
  (5Z,8Z,11Z,14Z,17Z)-eicosapentaenoate + AH2 + O2 = (15R)-hydroxy-(5Z,8Z,11Z,13E,17Z)-eicosapentaenoate + A + H2O [RHEA:48840]
  prostaglandin G1 + AH2 = prostaglandin H1 + A + H2O [RHEA:50432]
  2-(prostaglandin G2)-sn-glycero-3-phosphoethanolamine + AH2 = 2-(prostaglandin H2)-sn-glycero-3-phosphoethanolamine + A + H2O [RHEA:54208]
  2-(prostaglandin G2)-sn-glycero-3-phosphocholine + AH2 = 2-(prostaglandin H2)-sn-glycero-3-phosphocholine + A + H2O [RHEA:54216]
  (8Z,11Z,14Z)-eicosatrienoate + 2 O2 = prostaglandin G1 [RHEA:50424]
  (4Z,7Z,10Z,13Z,16Z,19Z)-docosahexaenoate + AH2 + O2 = 17R-hydroxy-(4Z,7Z,10Z,13Z,15E,19Z)-docosahexaenoate + A + H2O [RHEA:48816]
  (5S)-hydroxy-(6E,8Z,11Z,14Z)-eicosatetraenoate + AH2 + O2 = (5S,11R)-dihydroxy-(6E,8Z,12E,14Z)-eicosatetraenoate + A + H2O [RHEA:48804]
  (5Z,8Z,11Z,14Z,17Z)-eicosapentaenoate + AH2 + O2 = (15S)-hydroxy-(5Z,8Z,11Z,13E,17Z)-eicosapentaenoate + A + H2O [RHEA:50196]
  (5Z,8Z,11Z,14Z)-eicosatetraenoate + O2 = 11R-hydroperoxy-(5Z,8Z,12E,14Z)-eicosatetraenoate [RHEA:42280]
  (5Z,8Z,11Z,14Z)-eicosatetraenoate + O2 = (15R)-hydroperoxy-(5Z,8Z,11Z,13E)-eicosatetraenoate [RHEA:42284]
  (5Z,8Z,11Z,14Z,17Z)-eicosapentaenoate + 2 O2 = prostaglandin G3 [RHEA:50444]
  (4Z,7Z,10Z,13Z,16Z,19Z)-docosahexaenoate + AH2 + O2 = 13-hydroxy-(4Z,7Z,10Z,14E,16Z,19Z)-docosahexaenoate + A + H2O [RHEA:48820]
  (9Z,12Z)-octadecadienoate + AH2 + O2 = 13-hydroxy-(9Z,11E)-octadecadienoate + A + H2O [RHEA:50860]
  prostaglandin G3 + AH2 = prostaglandin H3 + A + H2O [RHEA:50448]
  2-(5Z,8Z,11Z,14Z)-eicosatetraenoyl-sn-glycero-3-phosphocholine + AH2 + O2 = 2-[(15S)-hydroxy-(5Z,8Z,11Z,13E)-eicosatetraenoyl]-sn-glycero-3-phosphocholine + A + H2O [RHEA:53684]
  (5S)-hydroxy-(6E,8Z,11Z,14Z)-eicosatetraenoate + AH2 + O2 = (5S,15R)-dihydroxy-(6E,8Z,11Z,13E)-eicosatetraenoate + A + H2O [RHEA:48812]
  (5Z,8Z,11Z,14Z)-eicosatetraenoate + AH2 + O2 = (11R)-hydroxy-(5Z,8Z,12E,14Z)-eicosatetraenoate + A + H2O [RHEA:50852]
  (5Z,8Z,11Z,14Z)-eicosatetraenoate + AH2 + O2 = (15R)-hydroxy-(5Z,8Z,11Z,13E)-eicosatetraenoate + A + H2O [RHEA:50856]
  (5Z,8Z,11Z,14Z,17Z)-eicosapentaenoate + AH2 + O2 = (18R)-hydroxy-(5Z,8Z,11Z,14Z,16E)-eicosapentaenoate + A + H2O [RHEA:48836]
  (7Z,10Z,13Z,16Z,19Z)-docosapentaenoate + AH2 + O2 = 13R-hydroxy-(7Z,10Z,14E,16Z,19Z)-docosapentaenoate + A + H2O [RHEA:48852]
  (9Z,12Z)-octadecadienoate + AH2 + O2 = 9-hydroxy-(10E,12Z)-octadecadienoate + A + H2O [RHEA:50864]
  (15S)-hydroperoxy-(5Z,8Z,11Z,13E)-eicosatetraenoate + AH2 = (15S)-hydroxy-(5Z,8Z,11Z,13E)-eicosatetraenoate + A + H2O [RHEA:48856]
  2-(5Z,8Z,11Z,14Z)-eicosatetraenoyl-sn-glycero-3-phosphocholine + AH2 + O2 = 2-[(11R)-hydroxy-(5Z,8Z,12E,14Z)-eicosatetraenoyl]-sn-glycero-3-phosphocholine + A + H2O [RHEA:53676]
  2-(5Z,8Z,11Z,14Z)-eicosatetraenoyl-sn-glycero-3-phosphocholine + 2 O2 = 2-(prostaglandin G2)-sn-glycero-3-phosphocholine [RHEA:54212]
Member: prostaglandin-endoperoxide synthase (EC 1.14.99.1). Genes: HJG59_015030 (A0A7J8EGF4)
  (9Z,12Z)-octadecadienoate + AH2 + O2 = (9S)-hydroxy-(10E,12Z)-octadecadienoate + A + H2O [RHEA:75459]
  (9Z,12Z)-octadecadienoate + AH2 + O2 = (13S)-hydroxy-(9Z,11E)-octadecadienoate + A + H2O [RHEA:75451]
  (9Z,12Z)-octadecadienoate + AH2 + O2 = (13R)-hydroxy-(9Z,11E)-octadecadienoate + A + H2O [RHEA:75455]
  (5Z,8Z,11Z,14Z)-eicosatetraenoate + AH2 + 2 O2 = prostaglandin H2 + A + H2O [RHEA:23728]
  (9Z,12Z)-octadecadienoate + AH2 + O2 = (9R)-hydroxy-(10E,12Z)-octadecadienoate + A + H2O [RHEA:75447]
  prostaglandin G2 + AH2 = prostaglandin H2 + A + H2O [RHEA:42600]
  (5Z,8Z,11Z,14Z)-eicosatetraenoate + 2 O2 = prostaglandin G2 [RHEA:42596]
